A KEGG organism pathway
Organism: Paenibacillus sp. JDR-2 (Prokaryotes > Bacteria > Bacilli > Paenibacillus)
Genes are placed on KEGG's reference pathway by orthology. The organism may not use every step.

## Reaction sequence 1
1) L-Aspartate => 4-Phospho-L-aspartate. ATP + L-Aspartate <=> ADP + 4-Phospho-L-aspartate (R00480, EC 2.7.2.4). Catalysed by aspartate kinase: Pjdr2_2289, Pjdr2_3395.
2) 4-Phospho-L-aspartate => L-Aspartate 4-semialdehyde. L-Aspartate 4-semialdehyde + Orthophosphate + NADP+ <=> 4-Phospho-L-aspartate + NADPH + H+ (R02291, EC 1.2.1.11). Catalysed by aspartate-semialdehyde dehydrogenase: Pjdr2_2936.
3) L-Aspartate 4-semialdehyde <=> L-Homoserine. L-Homoserine + NAD+ <=> L-Aspartate 4-semialdehyde + NADH + H+ (R01773, EC 1.1.1.3). Catalysed by homoserine dehydrogenase: Pjdr2_4407. Alternatively: L-Homoserine + NADP+ <=> L-Aspartate 4-semialdehyde + NADPH + H+ (R01775, EC 1.1.1.3). Catalysed by homoserine dehydrogenase: Pjdr2_4407.
4) L-Homoserine => O-Phospho-L-homoserine. ATP + L-Homoserine <=> ADP + O-Phospho-L-homoserine (R01771, EC 2.7.1.39). Catalysed by homoserine kinase: Pjdr2_4406; homoserine kinase type II: Pjdr2_2670.
5) O-Phospho-L-homoserine => L-Threonine. O-Phospho-L-homoserine + H2O <=> L-Threonine + Orthophosphate (R01466, EC 4.2.3.1). Catalysed by threonine synthase: Pjdr2_5365.

## Reaction sequence 2
1) 3-Phospho-D-glycerate <=> 3-Phosphonooxypyruvate. 3-Phospho-D-glycerate + NAD+ <=> 3-Phosphonooxypyruvate + NADH + H+ (R01513, EC 1.1.1.95). Catalysed by D-3-phosphoglycerate dehydrogenase / 2-oxoglutarate reductase: Pjdr2_2370.
2) 3-Phosphonooxypyruvate <=> O-Phospho-L-serine. O-Phospho-L-serine + 2-Oxoglutarate <=> 3-Phosphonooxypyruvate + L-Glutamate (R04173, EC 2.6.1.52). Catalysed by phosphoserine aminotransferase: Pjdr2_4776.
3) O-Phospho-L-serine => L-Serine. O-Phospho-L-serine + H2O <=> L-Serine + Orthophosphate (R00582, EC 3.1.3.3). Catalysed by phosphoserine phosphatase: Pjdr2_2625.

## Further reactions
Glycine <=> L-Serine. 5,10-Methylenetetrahydrofolate + Glycine + H2O <=> Tetrahydrofolate + L-Serine (R00945, EC 2.1.2.1). Catalysed by glycine hydroxymethyltransferase: Pjdr2_5834.
L-Serine => Pyruvate. L-Serine <=> Pyruvate + Ammonia (R00220, EC 4.3.1.19). Catalysed by threonine dehydratase: Pjdr2_0468.
L-Cystathionine <=> L-Cysteine. L-Cystathionine + H2O <=> L-Cysteine + Ammonia + 2-Oxobutanoate (R01001, EC 4.4.1.1). Catalysed by cystathionine gamma-lyase / homocysteine desulfhydrase: Pjdr2_5104.
Dihydrolipoylprotein => Lipoylprotein. Dihydrolipoylprotein + NAD+ <=> Lipoylprotein + NADH + H+ (R03815, EC 1.8.1.4). Catalysed by dihydrolipoyl dehydrogenase: Pjdr2_2320, Pjdr2_2653, Pjdr2_1144.
Aminoacetone => Methylglyoxal. Aminoacetone + H2O + Oxygen <=> Methylglyoxal + Ammonia + Hydrogen peroxide (R02529, EC 1.4.3.21, 1.4.3.4). Catalysed by monoamine oxidase: Pjdr2_3197, Pjdr2_5155; primary-amine oxidase: Pjdr2_3546, Pjdr2_0710.
L-Threonine => 2-Oxobutanoate. L-Threonine <=> 2-Oxobutanoate + Ammonia (R00996, EC 4.3.1.19). Catalysed by threonine dehydratase: Pjdr2_0468.
L-Threonine => L-2-Amino-3-oxobutanoic acid. L-Threonine + NAD+ <=> L-2-Amino-3-oxobutanoic acid + NADH + H+ (R01465, EC 1.1.1.103). Catalysed by threonine 3-dehydrogenase: Pjdr2_3586.
L-Serine => Phosphatidylserine. CDP-diacylglycerol + L-Serine <=> CMP + Phosphatidylserine (R01800, EC 2.7.8.8). Catalysed by CDP-diacylglycerol---serine O-phosphatidyltransferase: Pjdr2_5711.
L-Serine => L-Tryptophan. L-Serine + Indoleglycerol phosphate <=> L-Tryptophan + D-Glyceraldehyde 3-phosphate + H2O (R02722, EC 4.2.1.20). Catalysed by tryptophan synthase alpha chain: Pjdr2_2422; tryptophan synthase beta chain: Pjdr2_4714, Pjdr2_2421.
D-Glycerate <=> Hydroxypyruvate. D-Glycerate + NAD+ <=> Hydroxypyruvate + NADH + H+ (R01388, EC 1.1.1.81). Catalysed by glyoxylate/hydroxypyruvate/2-ketogluconate reductase: Pjdr2_1505.
D-Glycerate <=> Hydroxypyruvate. D-Glycerate + NADP+ <=> Hydroxypyruvate + NADPH + H+ (R01392, EC 1.1.1.79, 1.1.1.81). Catalysed by glyoxylate/hydroxypyruvate/2-ketogluconate reductase: Pjdr2_1505.
D-Glycerate => 2-Phospho-D-glycerate. D-Glycerate + ATP <=> 2-Phospho-D-glycerate + ADP (R08572, EC 2.7.1.165). Catalysed by glycerate 2-kinase: Pjdr2_0047.
2-Phospho-D-glycerate <=> 3-Phospho-D-glycerate (R01518, EC 5.4.2.11, 5.4.2.12). Catalysed by 2,3-bisphosphoglycerate-dependent phosphoglycerate mutase: Pjdr2_0911, Pjdr2_1877, Pjdr2_2862; 2,3-bisphosphoglycerate-independent phosphoglycerate mutase: Pjdr2_0180.

## Compounds on the reference map, across all species
CO2; Ammonia; Pyruvate; Glycine; Glyoxylate; L-Aspartate; L-Serine; L-Tryptophan; L-Cysteine; Tetrahydrofolate; 2-Oxobutanoate; Choline; 5,10-Methylenetetrahydrofolate; Hydroxypyruvate; L-Threonine; 3-Phospho-D-glycerate; Sarcosine; D-Glycerate; L-Homoserine; Creatine; 5-Aminolevulinate; L-Aspartate 4-semialdehyde; Methylglyoxal; Betaine aldehyde; Guanidinoacetate; 2-Phospho-D-glycerate; Betaine; D-Serine; 1,3-Diaminopropane; O-Phospho-L-serine; N,N-Dimethylglycine; O-Phospho-L-homoserine; [Protein]-S8-aminomethyldihydrolipoyllysine; Aminoacetone; Lipoylprotein; L-Cystathionine; Phosphatidylserine; Dihydrolipoylprotein; 4-Phospho-L-aspartate; (R)-1-Aminopropan-2-ol; 3-Phosphonooxypyruvate; L-2,4-Diaminobutanoate; L-2-Amino-3-oxobutanoic acid; L-Allothreonine; Ectoine; N(gamma)-Acetyldiaminobutyrate; 5-Hydroxyectoine; N(alpha)-Acetyl-L-2,4-diaminobutyrate

Name of this pathway: Glycine, serine and threonine metabolism - Paenibacillus sp. JDR-2
KEGG pathway pjd00260
Class: Metabolism > Amino acid metabolism

Serine is derived from 3-phospho-D-glycerate, an intermediate of glycolysis, and glycine is derived from serine. Threonine is an essential amino acid, which animals cannot synthesize. In bacteria and plants, threonine is derived from aspartate.

## Modules complete in this genome
Serine biosynthesis, glycerate-3P => serine (M00020)
Threonine biosynthesis, aspartate => homoserine => threonine (M00018)

## Related pathways
Glycolysis / Gluconeogenesis; Citrate cycle (TCA cycle); Purine metabolism; Alanine, aspartate and glutamate metabolism; Cysteine and methionine metabolism; Valine, leucine and isoleucine biosynthesis; Lysine biosynthesis; Arginine and proline metabolism; Cyanoamino acid metabolism; D-Amino acid metabolism; Glycerophospholipid metabolism; Sphingolipid metabolism; Pyruvate metabolism; Glyoxylate and dicarboxylate metabolism; Propanoate metabolism; Methane metabolism; Porphyrin metabolism; Sulfur metabolism
